# Sulfur relay system - Bordetella pseudohinzii
KEGG pathway bpdz04122
Organism: Bordetella pseudohinzii (Prokaryotes > Bacteria > Betaproteobacteria > Bordetella)
The steps and any description are KEGG's general ones. This genome's genes are matched to them by orthology.
Class: Genetic Information Processing > Folding, sorting and degradation

Interactions and regulation (reference wiring, genes placed by orthology):
* Key: -> activation, -| inhibition, => induced expression, =| repressed expression, --- binding, -+- dissociation, ..> indirect effect, -/- lost interaction, ... state change.
* BBN53_12445 [iscS] -> BBN53_07315 [TST]/BBN53_18595 [TST]
* BBN53_12445 [iscS] -> BBN53_01045 [tusA]/BBN53_05310 [tusA]
* BBN53_15140 [moaD] --- BBN53_19285 [moeB]
* BBN53_15140 [moaD] -> BBN53_15145 [MOCS2B]
* BBN53_12445 [iscS] -> BBN53_19285 [moeB]

Genes:
* BBN53_12445: cysteine desulfurase IscS [K04487; EC 2.8.1.7]
* BBN53_07315: 3-mercaptopyruvate sulfurtransferase [K01011; EC 2.8.1.1, 2.8.1.2]
* BBN53_18595: hypothetical protein [K01011; EC 2.8.1.1, 2.8.1.2]
* BBN53_01045: SirA domain-containing protein [K04085; EC 2.8.1.-]
* BBN53_05310: hypothetical protein [K04085; EC 2.8.1.-]
* BBN53_07525: tRNA 2-thiouridine(34) synthase MnmA [K00566; EC 2.8.1.13]
* BBN53_15145: molybdenum cofactor biosynthesis protein MoaE [K03635; EC 2.8.1.12]
* BBN53_15165: cyclic pyranopterin phosphate synthase [K03639; EC 4.1.99.22]
* BBN53_15140: molybdopterin converting factor subunit 1 [K03636]
* BBN53_19285: molybdopterin biosynthesis protein MoeB [K21029; EC 2.7.7.80]
* BBN53_15135: molybdenum cofactor biosynthesis protein C [K03637; EC 4.6.1.17]
* BBN53_14265: molybdopterin adenylyltransferase [K03831; EC 2.7.7.75]
* BBN53_15150: molybdenum cofactor biosynthesis protein B [K03638; EC 2.7.7.75]
* BBN53_18770: thiamine biosynthesis protein ThiS [K03154]
